# Sphingolipid metabolism - Capsicum annuum (peppers)
KEGG pathway cann00600
Organism: Capsicum annuum (peppers) (Eukaryotes > Plants > Eudicots > Nightshade family)
Derived from the reference map by orthology, which does not show that the pathway is active here.
Class: Metabolism > Lipid metabolism

Sphingosine biosynthesis (module M00099, complete in this genome):
Step 1: Palmitoyl-CoA => 3-Dehydrosphinganine. Palmitoyl-CoA + L-Serine <=> 3-Dehydrosphinganine + CoA + CO2 (R01281, EC 2.3.1.50). Catalysed by serine palmitoyltransferase: 107862806, 107868025, 107838845, 107873887, 107848326.
Step 2: 3-Dehydrosphinganine => Sphinganine. Sphinganine + NADP+ <=> 3-Dehydrosphinganine + NADPH + H+ (R02978, EC 1.1.1.102). Catalysed by 3-dehydrosphinganine reductase: 107866917.
Step 3: Sphinganine => Dihydroceramide. Acyl-CoA + Sphinganine <=> CoA + Dihydroceramide (R06517, EC 2.3.1.291). Catalysed by ceramide synthase: 107840291.
Step 4: Dihydroceramide => N-Acylsphingosine. Dihydroceramide + 2 Ferrocytochrome b5 + Oxygen + 2 H+ <=> N-Acylsphingosine + 2 Ferricytochrome b5 + 2 H2O (R06519, EC 1.14.19.17). Catalysed by sphingolipid 4-desaturase/C4-monooxygenase: 107845766.
Step 5: N-Acylsphingosine => Sphingosine. N-Acylsphingosine + H2O <=> Fatty acid + Sphingosine (R01494, EC 3.5.1.23). Catalysed by neutral ceramidase: 107866808, 107868370.

Sphingosine degradation (module M00100, complete in this genome):
Step 1: Sphingosine => Sphingosine 1-phosphate. Sphingosine + ATP <=> Sphingosine 1-phosphate + ADP (R01926, EC 2.7.1.91). Catalysed by sphingosine kinase: 107859460, 107868327.
Step 2: Sphingosine 1-phosphate => Ethanolamine phosphate. Sphingosine 1-phosphate <=> Ethanolamine phosphate + Hexadecenal (R06516, EC 4.1.2.27). Catalysed by sphinganine-1-phosphate aldolase: 107847829.

Further reactions:
* Dihydroceramide => Sphinganine. Dihydroceramide + H2O <=> Fatty acid + Sphinganine (R06518, EC 3.5.1.23). Catalysed by dihydroceramidase: 107864315, 107871279; neutral ceramidase: 107866808, 107868370.
* Sphinganine => Sphinganine 1-phosphate. ATP + Sphinganine <=> ADP + Sphinganine 1-phosphate (R02976, EC 2.7.1.91). Catalysed by sphingosine kinase: 107859460, 107868327.
* Sphinganine 1-phosphate => Ethanolamine phosphate. Sphinganine 1-phosphate <=> Ethanolamine phosphate + Hexadecanal (R02464, EC 4.1.2.27). Catalysed by sphinganine-1-phosphate aldolase: 107847829.
* Sphinganine => Phytosphingosine. Sphinganine + 2 Ferrocytochrome b5 + Oxygen + 2 H+ <=> Phytosphingosine + 2 Ferricytochrome b5 + H2O (R06525, EC 1.14.18.5). Catalysed by sphinganine C4-monooxygenase: 107877639, 107867609, 107847749.
* Phytoceramide => Phytosphingosine. Phytoceramide + H2O <=> Fatty acid + Phytosphingosine (R06528, EC 3.5.1.23). Catalysed by neutral ceramidase: 107866808, 107868370.
* Dihydroceramide => Phytoceramide. Dihydroceramide + 2 Ferrocytochrome b5 + Oxygen + 2 H+ <=> Phytoceramide + 2 Ferricytochrome b5 + H2O (R06526, EC 1.14.18.5). Catalysed by sphinganine C4-monooxygenase: 107877639, 107867609, 107847749.
* N-Acylsphingosine => Ceramide 1-phosphate. ATP + N-Acylsphingosine <=> ADP + Ceramide 1-phosphate (R01495, EC 2.7.1.138). Catalysed by ceramide kinase: 107848076.
* Digalactosylceramide => Galactosylceramide. Digalactosylceramide + H2O <=> Galactosylceramide + D-Galactose (R04019, EC 3.2.1.22). Catalysed by alpha-galactosidase: 107862757, 107870414, 107873305.
* Glucosylceramide => N-Acylsphingosine. Glucosylceramide + H2O <=> D-Glucose + N-Acylsphingosine (R01498, EC 3.2.1.45). Catalysed by non-lysosomal glucosylceramidase: 107864302, 107839845.
* Lactosylceramide => Glucosylceramide. Lactosylceramide + H2O <=> Glucosylceramide + D-Galactose (R03355, EC 3.2.1.23). Catalysed by beta-galactosidase: 107847409; beta-galactosidase: 107876085.
* Gangliotriaosylceramide-II3 sulfate => Lactosylceramide sulfate. Gangliotriaosylceramide-II3 sulfate + H2O <=> Lactosylceramide sulfate + N-Acetyl-D-galactosamine (R12963, EC 3.2.1.52). Catalysed by hexosaminidase: 107871323, 107843457, 107851365.
* Globoside => alpha-D-Galactosyl-(1->4)-beta-D-galactosyl-(1->4)-beta-D-glucosyl-(1<->1)-ceramide. alpha-D-Galactosyl-(1->4)-beta-D-galactosyl-(1->4)-beta-D-glucosyl-(1<->1)-ceramide + N-Acetyl-D-galactosamine <=> Globoside + H2O (R04184, EC 3.2.1.52). Catalysed by hexosaminidase: 107871323, 107843457, 107851365.
* alpha-D-Galactosyl-(1->4)-beta-D-galactosyl-(1->4)-beta-D-glucosyl-(1<->1)-ceramide => Lactosylceramide. alpha-D-Galactosyl-(1->4)-beta-D-galactosyl-(1->4)-beta-D-glucosyl-(1<->1)-ceramide + H2O <=> D-Galactose + Lactosylceramide (R03618, EC 3.2.1.22). Catalysed by alpha-galactosidase: 107862757, 107870414, 107873305.
* D-Galactosyl-N-acetyl-D-galactosaminyl-(N-acetylneuraminyl)-D-galactosyl-D-glucosylceramide => N-Acetyl-D-galactosaminyl-(N-acetylneuraminyl)-D-galactosyl-D-glucosylceramide. D-Galactosyl-N-acetyl-D-galactosaminyl-(N-acetylneuraminyl)-D-galactosyl-D-glucosylceramide + H2O <=> N-Acetyl-D-galactosaminyl-(N-acetylneuraminyl)-D-galactosyl-D-glucosylceramide + D-Galactose (R04633, EC 3.2.1.23). Catalysed by beta-galactosidase: 107876085.
* N-Acetyl-D-galactosaminyl-(N-acetylneuraminyl)-D-galactosyl-D-glucosylceramide => GM3. N-Acetyl-D-galactosaminyl-(N-acetylneuraminyl)-D-galactosyl-D-glucosylceramide + H2O <=> GM3 + N-Acetyl-D-galactosamine (R04586, EC 3.2.1.52). Catalysed by hexosaminidase: 107871323, 107843457, 107851365.
* GA1 => GA2. GA1 + H2O <=> GA2 + D-Galactose (R05112, EC 3.2.1.23). Catalysed by beta-galactosidase: 107876085.
* GA2 => Lactosylceramide. GA2 + H2O <=> Lactosylceramide + N-Acetyl-D-galactosamine (R03492, EC 3.2.1.52). Catalysed by hexosaminidase: 107871323, 107843457, 107851365.
* D-Glucosylsphingosine => Sphingosine. D-Glucosylsphingosine + H2O <=> D-Glucose + Sphingosine (R13178, EC 3.2.1.45). Catalysed by non-lysosomal glucosylceramidase: 107864302, 107839845.

Other genes on the map:
* 107843427: prosaposin [K12382]

Compounds on the reference map, across all species:
L-Serine; Palmitoyl-CoA; N-Acylsphingosine; Sphingosine; Ethanolamine phosphate; Sphingomyelin; Sphinganine; Sphinganine 1-phosphate; Glucosylceramide; Lactosylceramide; Psychosine; Galactosylceramide; 3-Dehydrosphinganine; Ceramide 1-phosphate; D-Glucosylsphingosine; Globoside; Lactosylceramide sulfate; Sphingosyl-phosphocholine; GM3; alpha-D-Galactosyl-(1->4)-beta-D-galactosyl-(1->4)-beta-D-glucosyl-(1<->1)-ceramide; N-Acetyl-D-galactosaminyl-(N-acetylneuraminyl)-D-galactosyl-D-glucosylceramide; D-Galactosyl-N-acetyl-D-galactosaminyl-(N-acetylneuraminyl)-D-galactosyl-D-glucosylceramide; Ceramide 2-aminoethylphosphonate; Ceramide phosphoethanolamine; Sphingosine 1-phosphate; Sulfatide; Digalactosylceramide; Digalactosylceramide sulfate; GM4; GA2; GA1; Dihydroceramide; Phytosphingosine; Phytoceramide; Gangliotriaosylceramide-II3 sulfate

Modules complete in this genome:
* Sphingosine biosynthesis (M00099)
* Sphingosine degradation (M00100)
* Ceramide biosynthesis (M00094)

Related pathways:
* Glycine, serine and threonine metabolism; Glycosphingolipid biosynthesis - lacto and neolacto series; Glycosphingolipid biosynthesis - globo and isoglobo series; Glycosphingolipid biosynthesis - ganglio series
